# Phosphotransferase system (PTS) - Stieleria magnilauensis
KEGG pathway smae02060
Organism: Stieleria magnilauensis (Prokaryotes > Bacteria > Planctomycetota > Stieleria)
Genes are placed on KEGG's reference pathway by orthology. The organism may not use every step.
Only part of this genome's gene assignments is listed here.
Class: Environmental Information Processing > Membrane transport

## Interactions and regulation (reference wiring, genes placed by orthology)
* Nitrogen is linked to manP (relation type not given).
* ptsH activates manP by phosphorylation.

## Genes
* manP (TBK1r_78880): nitrogen PTS system EIIA component [K02806; EC 2.7.1.-]
* ptsI_1 (TBK1r_34240): phosphoenolpyruvate-protein phosphotransferase (PTS system enzyme I) [K08483; EC 2.7.3.9]
* ptsI_2 (TBK1r_78900): phosphoenolpyruvate-protein phosphotransferase (PTS system enzyme I) [K08483; EC 2.7.3.9]
* ptsH (TBK1r_78890): phosphocarrier protein NPr [K08485]
